Protein lipoylation via endogenous pathway in Streptomyces echinatus

Class: Protein modification. Proteins placed by automatic annotation (unreviewed entries).

Sub-pathway: protein N(6)-(lipoyl)lysine from octanoyl-[acyl-carrier-protein]
Step 1 of 2: lipoyl(octanoyl) transferase (EC 2.3.1.181). Genes: lipB (FHS34_000858, A0A7W9PQA0)
  octanoyl-[ACP] + L-lysyl-[protein] = N(6)-octanoyl-L-lysyl-[protein] + holo-[ACP] + H(+) [RHEA:17665]
Step 2 of 2: lipoyl synthase (EC 2.8.1.8). Genes: lipA (FHS34_000857, A0A7W9PQA8)
  [[Fe-S] cluster scaffold protein carrying a second [4Fe-4S](2+) cluster] + N(6)-octanoyl-L-lysyl-[protein] + 2 oxidized [2Fe-2S]-[ferredoxin] + 2 S-adenosyl-L-methionine + 4 H(+) = [[Fe-S] cluster scaffold protein] + N(6)-[(R)-dihydrolipoyl]-L-lysyl-[protein] + 4 Fe(3+) + 2 hydrogen sulfide + 2 5'-deoxyadenosine + 2 L-methionine + 2 reduced [2Fe-2S]-[ferredoxin] [RHEA:16585]
